trehalose degradation I (low osmolarity) in Paragemmobacter aquarius
Subsystem of Gemmobacter-aquarius (paromita98/RECONSTRUCTION-OF-GENOME-SCALE-METABOLIC-MODEL), a genome-scale metabolic model of Paragemmobacter aquarius. It holds 5 reactions and 2 genes.

1. alpha,alpha-Trehalose-6-phosphate phosphoglucohydrolase (rxn00606_c0), EC 3.2.1.93
   H2O + Trehalose 6-phosphate → D-Glucose + D-glucose-6-phosphate  (cytosol)
   Genes: NZ_CP028918_1_1682275_1683900 or NZ_CP028918_1_208434_210008

2. ATP:D-glucose 6-phosphotransferase (rxn00216_c0), EC 2.7.1.1, 2.7.1.2
   D-Glucose + ATP → H+ + ADP + D-glucose-6-phosphate  (cytosol)

3. R06113 (rxn15074_c0), EC 3.2.1.93
   H2O + Trehalose 6-phosphate → beta-D-Glucose + beta-D-Glucose 6-phosphate  (cytosol)
   Genes: NZ_CP028918_1_1682275_1683900 or NZ_CP028918_1_208434_210008

4. ATP:beta-D-glucose 6-phosphotransferase (rxn01169_c0), EC 2.7.1.1, 2.7.1.2
   beta-D-Glucose + ATP → H+ + ADP + beta-D-Glucose 6-phosphate  (cytosol)

5. ATP:alpha-D-glucose 6-phosphotransferase (rxn15249_c0), EC 2.7.1.1, 2.7.1.2
   ATP + ALPHA-D-GLUCOSE → H+ + ADP + 6-O-phosphonato-alpha-D-glucopyranose  (cytosol)